Protein homeostasis > ubiquitin-proteasome system > ubiquitin-fold protein deconjugation > RUB deconjugation > deneddylase activities > hydrolase (UCH1/2)
Vanilla planifolia, MapMan bin assignment (PLAZA 5.0)

Identifier: 19.2.3.3.2.1
Parent bin: Protein homeostasis > ubiquitin-proteasome system > ubiquitin-fold protein deconjugation > RUB deconjugation > deneddylase activities

Genes assigned to this bin (1):
- HPP92_014787
